D-erythroascorbate biosynthesis in Kalmanozyma brasiliensis GHG001

Class: Cofactor biosynthesis. Proteins placed by automatic annotation (unreviewed entries).

Other members. Genes: PSEUBRA_SCAF1g00144 (V5F087)
